Organism: Sphingobium scionense. Proteins placed by automatic annotation (unreviewed entries).

Sub-pathway: 7,8-diaminononanoate from 8-amino-7-oxononanoate (SAM route)
Step 1 of 1: adenosylmethionine--8-amino-7-oxononanoate transaminase (EC 2.6.1.62). Genes: bioA (GGQ90_001570, A0A7W6PWD5)
  (8S)-8-amino-7-oxononanoate + S-adenosyl-L-methionine = S-adenosyl-4-methylsulfanyl-2-oxobutanoate + (7R,8S)-7,8-diammoniononanoate [RHEA:16861]

Sub-pathway: biotin from 7,8-diaminononanoate
Step 1 of 2: dethiobiotin synthase (EC 6.3.3.3). Genes: bioD (GGQ90_001565, A0A7W6PTX3)
  (7R,8S)-7,8-diammoniononanoate + CO2 + ATP = (4R,5S)-dethiobiotin + ADP + phosphate + 3 H(+) [RHEA:15805]
  (7R,8S)-8-amino-7-(carboxyamino)nonanoate + ATP = (4R,5S)-dethiobiotin + ADP + phosphate + H(+) [RHEA:63684]
Step 2 of 2: biotin synthase (EC 2.8.1.6). Genes: bioB (GGQ90_001216, A0A7W6PTK8)
  (4R,5S)-dethiobiotin + (sulfur carrier)-SH + 2 reduced [2Fe-2S]-[ferredoxin] + 2 S-adenosyl-L-methionine = (sulfur carrier)-H + biotin + 2 5'-deoxyadenosine + 2 L-methionine + 2 oxidized [2Fe-2S]-[ferredoxin] [RHEA:22060]

Pathway: biotin biosynthesis (cofactor biosynthesis) in Sphingobium scionense.
